Organism: Ceratophyllum demersum
Source: MapMan bin assignment (PLAZA 5.0)

Subgroup 1 (9):
CDE02G0916, CDE04G3758, CDE03G0503, CDE08G1396, CDE08G1363, CDE04G2220, CDE02G0442, CDE04G0370, CDE05G0966

Subgroup 2 (8):
CDE02G1381, CDE02G4374, CDE05G0274, CDE05G0924, CDE05G1899, CDE08G1130, CDE10G0934, CDE10G1012

MapMan bin: Protein modification > phosphorylation > CK protein kinase superfamily
Identifier: 18.4.4
Parent bin: Protein modification > phosphorylation
Child terms with annotated genes: Protein modification > phosphorylation > CK protein kinase superfamily > protein kinase (CKL) (9); Protein modification > phosphorylation > CK protein kinase superfamily > protein kinase (MLK) (8)
